7,8-dihydroneopterin triphosphate biosynthesis in Marilutibacter alkalisoli

Class: Cofactor biosynthesis. Proteins placed by automatic annotation (unreviewed entries).

Sub-pathway: 7,8-dihydroneopterin triphosphate from GTP
Step 1 of 1: GTP cyclohydrolase I (EC 3.5.4.16). Genes: folE (FKV23_00575, A0A514BN10), folE2 (FKV23_10225, A0A514BSS9)
  GTP + H2O = 7,8-dihydroneopterin 3'-triphosphate + formate + H(+) [RHEA:17473]
